Path2Models BMID000000140487: Fluorobenzoate degradation
Organism: Chlamydomonas reinhardtii
1 reaction and 2 genes.
The model assigns no subsystems; reactions are grouped by the KEGG pathway of their KEGG reaction, so a group may be only a fragment of its pathway. Arrows are two-way because the pipeline did not curate directions.

1. 4-fluoromuconolactone lactonohydrolase (MNXR60665_i), EC 3.1.1.45
   H2O + 4-Fluoromuconolactone <=> 2 H(+) + maleylacetate + fluoride  (intracellular)
   Genes: CHLRE_06g294000v5 or CHLRE_06g258600v5

Genes: CHLRE_06g294000v5, CHLRE_06g258600v5